One subsystem of EMBL GEMs Patulibacter minatonensis DSM 18081, a genome-scale metabolic model of Patulibacter minatonensis DSM 18081: 19 reactions and 19 genes.
The model file names no subsystems; reactions are grouped by the subsystem or pathway that their identifiers have in BiGG, VMH, KEGG or MetaCyc, so a group may be only a fragment of its pathway.

reaction | equation | compartment | EC | gene rule | PMID
Cytochrome oxidase bd (plastocianine-8  2 protons) (periplasm) | 0.5 O2 + Plastoquinol => H2O + Plastoquinone | periplasm | - | - | -
Formate dehydrogenase (quinone-8: 2 protons) | Formate [cytosol] + 3 H+ [cytosol] + Ubiquinone-8 [cytosol] => CO2 [cytosol] + Ubiquinol-8 [cytosol] + 2 H+ [extracellular space] | several | 1.2.2.1 | WP_051470895.1 | -
Glucose dehydrogenase (ubiquinone-8 as acceptor) (periplasm) | Ubiquinone-8 [cytosol] + D-Glucose [periplasm] + H2O [periplasm] => Ubiquinol-8 [cytosol] + D-Gluconate [periplasm] + H+ [periplasm] | several | - | WP_084269881.1 or WP_084269937.1 | -
L-Lactate dehydrogenase (ubiquinone) | L-Lactate + Ubiquinone-8 => Pyruvate + Ubiquinol-8 | cytosol | 1.1.2.3 | WP_026911961.1 and WP_051472013.1 and WP_084270067.1 | -
NADH dehydrogenase (ubiquinone-8 ) | H+ + NADH + Ubiquinone-8 => NAD+ + Ubiquinol-8 | cytosol | - | WP_051471507.1 | -
NADPH Quinone Reductase (Ubiquinone-8) | H+ + NADPH + Ubiquinone-8 => NADP+ + Ubiquinol-8 | cytosol | - | WP_026910984.1 or WP_026911485.1 | -
NAD transhydrogenase | NAD+ + NADPH => NADH + NADP+ | cytosol | 1.6.1.3 | WP_026912177.1 and WP_026912178.1 | -
QRr | H+ + NADPH + Ubiquinone => NADP+ + Ubiquinol | cytosol | - | WP_026910683.1 | -
Succinate dehydrogenase (irreversible) | Ubiquinone-8 + Succinate => Fumarate + Ubiquinol-8 | cytosol | - | WP_026911281.1 and WP_026911282.1 | -
NAD(P) transhydrogenase | NADH [cytosol] + NADP+ [cytosol] + 2 H+ [extracellular space] => 2 H+ [cytosol] + NAD+ [cytosol] + NADPH [cytosol] | several | 1.6.1.1 | WP_026912177.1 and WP_026912178.1 | -
NAD(P) transhydrogenase (periplasm) | NADH [cytosol] + NADP+ [cytosol] + 2 H+ [periplasm] => 2 H+ [cytosol] + NAD+ [cytosol] + NADPH [cytosol] | several | 1.6.1.1 | WP_026912177.1 and WP_026912178.1 | -
Thioredoxin reductase (NADPH) | H+ + NADPH + Oxidized thioredoxin => NADP+ + Reduced thioredoxin | cytosol | 1.8.1.9 | WP_026912775.1 or WP_084269831.1 | -
CYO1a | 2 H+ [cytosol] + 2 Ferricytochrome c [cytosol] + Ubiquinol [cytosol] => 2 H+ [extracellular space] + 2 Ferrocytochrome c C42H53FeN8O6S2 [cytosol] + Ubiquinone [cytosol] | several | - | - | -
CYO1b | 0.5 O2 + 2 Ferrocytochrome c C42H53FeN8O6S2 => H2O + 2 Ferricytochrome c | cytosol | - | - | -
L-Lactate dehydrogenase (menaquinone) | L-Lactate + Menaquinone 8 => Menaquinol 8 + Pyruvate | cytosol | 1.1.2.3 | WP_026911961.1 and WP_051472013.1 and WP_084270067.1 | -
Nitrate reductase (Menaquinol-8) | 2 H+ [cytosol] + Menaquinol 8 [cytosol] + Nitrate [cytosol] => H2O [cytosol] + Menaquinone 8 [cytosol] + Nitrite [cytosol] + 2 H+ [extracellular space] | several | - | - | -
NADH dehydrogenase (menaquinone-8 & 0 protons) | H+ + Menaquinone 8 + NADH => Menaquinol 8 + NAD+ | cytosol | - | WP_026911547.1 | -
NADPH Quinone Reductase (Menaquinone-8) | H+ + Menaquinone 8 + NADPH => Menaquinol 8 + NADP+ | cytosol | - | WP_026911547.1 | -
Nitrite Reductase (NADH) | 5 H+ + 3 NADH + Nitrite => 2 H2O + 3 NAD+ + Ammonium | cytosol | 1.7.1.4 | WP_084269826.1 and WP_084270324.1 | -

Genes: WP_051470895.1, WP_084269881.1, WP_084269937.1, WP_026911961.1, WP_051472013.1, WP_084270067.1, WP_026911547.1, WP_051471507.1, WP_026910984.1, WP_026911485.1, WP_026912177.1, WP_026912178.1, WP_084269826.1, WP_084270324.1, WP_026910683.1, WP_026911281.1, WP_026911282.1, WP_026912775.1, WP_084269831.1

Subsystem: Oxidative Phosphorylation